MapMan bin: Multi-process regulation > calcium-dependent signalling > calcium sensor (CaM)
Species: Zostera marina
Database: MapMan bin assignment (PLAZA 5.0)
Identifier: 27.7.1
Parent bin: Multi-process regulation > calcium-dependent signalling

Genes assigned to this bin (5):
Zosma01g42850, Zosma02g24050, Zosma01g32830, Zosma02g18430, Zosma06g09120
